Ssmem1
Organism: Rattus norvegicus (translated from human by orthology)
Evidence: text mining, prediction, high-throughput screens or automatic expansion of pathway diagrams; not curated as such by hand
Identifier: A0A8I5ZUI6

Text-mined or predicted regulation:
- Transcription factors without a cited paper, each regulates transcription of Ssmem1: A0A8I5ZMQ8, Fos [PAZAR, DoRothEA confidence D]; A6JMJ5 [ENCODE-proximal]